Organism: Oryza brachyantha
Source: MapMan bin assignment (PLAZA 5.0)

Genes assigned to this bin (1):
- LOC102704890 (DNA mismatch repair protein MSH2)

MapMan bin: DNA damage response > mismatch repair (MMR) > MSH2-x mismatch repair heterodimer components > component MSH2
Identifier: 14.7.1.1
Parent bin: DNA damage response > mismatch repair (MMR) > MSH2-x mismatch repair heterodimer components
